A KEGG organism pathway
Organism: Phascolarctos cinereus (koala) (Eukaryotes > Animals > Mammals > other Metatheria)
Genes are placed on KEGG's reference pathway by orthology. The organism may not use every step.

## Genes
110197941: heat shock 70 kDa protein 6-like [K03283]
110197942: LOW QUALITY PROTEIN: heat shock 70 kDa protein 6-like [K03283]
110199299: heat shock 70 kDa protein 1 [K03283]
110199300: heat shock 70 kDa protein 1-like [K03283]
HSPA8 (110207258): heat shock cognate 71 kDa protein [K03283]
110209913: heat shock 70 kDa protein 1B-like [K03283]
SNW1 (110208272): SNW domain-containing protein 1 [K06063]
PPIE (110206316): peptidyl-prolyl isomerase E (cyclophilin E) [K09564; EC 5.2.1.8]
PPIH (110206223): peptidyl-prolyl isomerase H (cyclophilin H) [K09567; EC 5.2.1.8]
PRPF19 (110200703): pre-mRNA-processing factor 19 [K10599; EC 2.3.2.27]
SNRPB (110193709): small nuclear ribonucleoprotein-associated proteins B and B' isoform X1 [K11086]
SNRPD1 (110197085): small nuclear ribonucleoprotein Sm D1 isoform X1 [K11087]
SNRPD3 (110201780): small nuclear ribonucleoprotein Sm D3 [K11088]
SNRPA (110202866): U1 small nuclear ribonucleoprotein A [K11091]
SNRPA1 (110192481): U2 small nuclear ribonucleoprotein A' [K11092]
SNRNP70 (110219771): U1 small nuclear ribonucleoprotein 70kDa [K11093]
SNRPB2 (110208365): U2 small nuclear ribonucleoprotein B'' [K11094]
110199975: U1 small nuclear ribonucleoprotein C [K11095]
SNRPD2 (110203337): small nuclear ribonucleoprotein Sm D2 [K11096]
110209165: small nuclear ribonucleoprotein E-like isoform X1 [K11097]
110212297: small nuclear ribonucleoprotein E-like [K11097]
SNRPE (110219623): small nuclear ribonucleoprotein E [K11097]
SNRPF (110221811): LOW QUALITY PROTEIN: small nuclear ribonucleoprotein F [K11098]
SNRPG (110207625): small nuclear ribonucleoprotein G [K11099]
SART1 (110195392): U4/U6.U5 tri-snRNP-associated protein 1 [K11984]
LSM2 (110199438): U6 snRNA-associated Sm-like protein LSm2 [K12621]
LSM3 (110204912): U6 snRNA-associated Sm-like protein LSm3 [K12622]
LSM4 (110223463): U6 snRNA-associated Sm-like protein LSm4 [K12623]
LSM5 (110196014): U6 snRNA-associated Sm-like protein LSm5 [K12624]
LSM6 (110202287): U6 snRNA-associated Sm-like protein LSm6 [K12625]
LSM7 (110223536): U6 snRNA-associated Sm-like protein LSm7 [K12626]
LSM8 (110200667): U6 snRNA-associated Sm-like protein LSm8 [K12627]
PRPF4 (110193686): U4/U6 small nuclear ribonucleoprotein PRP4 [K12662]
PPIL1 (110217260): peptidyl-prolyl cis-trans isomerase-like 1 [K12733; EC 5.2.1.8]
HNRNPA1 (110194070): heterogeneous nuclear ribonucleoprotein A1/A3 [K12741]
HNRNPA3 (110211605): heterogeneous nuclear ribonucleoprotein A1/A3 [K12741]
110217203: heterogeneous nuclear ribonucleoprotein A1/A3 [K12741]
DDX46 (110211736): ATP-dependent RNA helicase DDX46/PRP5 [K12811; EC 5.6.2.7]
DDX39B (110199293): ATP-dependent RNA helicase UAP56/SUB2 [K12812; EC 5.6.2.7]
DHX16 (110199406): pre-mRNA-splicing factor ATP-dependent RNA helicase DHX16 [K12813; EC 5.6.2.6]
DHX38 (110192396): pre-mRNA-splicing factor ATP-dependent RNA helicase DHX38/PRP16 [K12815; EC 5.6.2.6]
CDC40 (110222860): pre-mRNA-processing factor 17 [K12816]
PRPF18 (110217345): pre-mRNA-splicing factor 18 [K12817]
DHX8 (110198387): ATP-dependent RNA helicase DHX8/PRP22 [K12818; EC 5.6.2.6]
SLU7 (110212372): pre-mRNA-processing factor SLU7 [K12819]
DHX15 (110212464): pre-mRNA-splicing factor ATP-dependent RNA helicase DHX15/PRP43 [K12820; EC 5.6.2.6]
PRPF40B (110193974): pre-mRNA-processing factor 40 [K12821]
PRPF40A (110196879): pre-mRNA-processing factor 40 [K12821]
RBM25 (110208362): RNA-binding protein 25 [K12822]
DDX5 (110218199): probable ATP-dependent RNA helicase DDX5 [K12823; EC 5.6.2.7]
TCERG1 (110192847): transcription elongation regulator 1 [K12824]
SF3A1 (110215271): splicing factor 3A subunit 1 [K12825]
SF3A2 (110223356): splicing factor 3A subunit 2 [K12826]
SF3A3 (110206331): splicing factor 3A subunit 3 [K12827]
SF3B1 (110213243): splicing factor 3B subunit 1 isoform X1 [K12828]
SF3B2 (110195447): splicing factor 3B subunit 2 [K12829]
SF3B3 (110192401): splicing factor 3B subunit 3 [K12830]
SF3B4 (110220214): splicing factor 3B subunit 4 [K12831]
SF3B6 (110202048): pre-mRNA branch site protein p14 [K12833]
PHF5A (110205841): PHD finger-like domain-containing protein 5A [K12834]
DDX42 (110215686): ATP-dependent RNA helicase DDX42 [K12835; EC 5.6.2.7]
U2AF1 (110199144): splicing factor U2AF 35 kDa subunit [K12836]
U2AF1L4 (110201784): splicing factor U2AF 35 kDa subunit [K12836]
U2AF2 (110220070): splicing factor U2AF 65 kDa subunit [K12837]
PUF60 (110214187): poly(U)-binding-splicing factor PUF60 [K12838]
SMNDC1 (110209493): survival of motor neuron-related-splicing factor 30 [K12839]
RBM17 (110193363): splicing factor 45 [K12840]
CHERP (110196256): calcium homeostasis endoplasmic reticulum protein [K12841]
U2SURP (110197205): U2-associated protein SR140 [K12842]
PRPF3 (110220449): U4/U6 small nuclear ribonucleoprotein PRP3 [K12843]
PRPF31 (110219905): U4/U6 small nuclear ribonucleoprotein PRP31 [K12844]
SNU13 (110205847): U4/U6 small nuclear ribonucleoprotein SNU13 [K12845]
SNRNP27 (110207614): U4/U6.U5 tri-snRNP-associated protein 3 [K12846]
USP39 (110196306): U4/U6.U5 tri-snRNP-associated protein 2 [K12847]
ZMAT2 (110220912): U4/U6.U5 tri-snRNP component SNU23 [K12848]
PRPF38A (110209350): pre-mRNA-splicing factor 38A [K12849]
PRPF38B (110217878): pre-mRNA-splicing factor 38B [K12850]
EFTUD2 (110215850): 116 kDa U5 small nuclear ribonucleoprotein component [K12852]
SNRNP200 (110209809): pre-mRNA-splicing helicase BRR2 [K12854; EC 5.6.2.6]
PRPF6 (110205231): pre-mRNA-processing factor 6 [K12855]
PRPF8 (110222189): pre-mRNA-processing factor 8 [K12856]
SNRNP40 (110206202): Prp8 binding protein [K12857]
DDX23 (110201483): ATP-dependent RNA helicase DDX23/PRP28 [K12858; EC 5.6.2.7]
TXNL4A (110208746): U5 snRNP protein, DIM1 family [K12859]
CDC5L (110213524): cell division cycle 5-like protein [K12860]
BCAS2 (110219162): pre-mRNA-splicing factor SPF27 [K12861]
PLRG1 (110213663): pleiotropic regulator 1 isoform X1 [K12862]
CWC15 (110218151): protein CWC15 [K12863]
CTNNBL1 (110211448): beta-catenin-like protein 1 [K12864]
PQBP1 (110201020): polyglutamine-binding protein 1 [K12865]
WBP11 (110213756): WW domain-binding protein 11 [K12866]
XAB2 (110203360): pre-mRNA-splicing factor SYF1 [K12867]
SYF2 (110206086): pre-mRNA-splicing factor SYF2 [K12868]
CRNKL1 (110208671): crooked neck-like protein 1 [K12869]
ISY1 (110204955): pre-mRNA-splicing factor ISY1 [K12870]
CCDC12 (110216985): coiled-coil domain-containing protein 12 [K12871]
RBM22 (110192844): pre-mRNA-splicing factor RBM22/SLT11 [K12872]
BUD31 (110223178): bud site selection protein 31 [K12873]
AQR (110214104): intron-binding protein aquarius [K12874]
ACIN1 (110192412): apoptotic chromatin condensation inducer in the nucleus [K12875]
RBM8A (110219982): RNA-binding protein 8A [K12876]
110206937: LOW QUALITY PROTEIN: protein mago nashi homolog [K12877]
MAGOH (110209366): protein mago nashi homolog [K12877]
110209367: protein mago nashi homolog [K12877]
THOC1 (110197065): THO complex subunit 1 [K12878]
THOC2 (110200951): THO complex subunit 2 [K12879]
LOC110216694 (110216694): THO complex subunit 3 [K12880]
LOC110216801 (110216801): THO complex subunit 3 [K12880]
ALYREF (110218276): THO complex subunit 4 [K12881]
NCBP1 (110220495): nuclear cap-binding protein subunit 1 [K12882]
110203349: heterogeneous nuclear ribonucleoprotein C1/C2 [K12884]
HNRNPC (110219344): heterogeneous nuclear ribonucleoprotein C1/C2 [K12884]
RBMX (110197719): heterogeneous nuclear ribonucleoprotein G [K12885]
HNRNPK (110194591): heterogeneous nuclear ribonucleoprotein K [K12886]
HNRNPM (110202130): heterogeneous nuclear ribonucleoprotein M [K12887]
HNRNPU (110205483): heterogeneous nuclear ribonucleoprotein U [K12888]
SRSF1 (110212075): serine/arginine-rich splicing factor 1 [K12890]
SRSF2 (110193928): serine/arginine-rich splicing factor 2/8 [K12891]
SRSF3 (110217220): serine/arginine-rich splicing factor 3 [K12892]
SRSF4 (110206187): serine/arginine-rich splicing factor 4/5/6 [K12893]
SRSF6 (110216739): serine/arginine-rich splicing factor 4/5/6 [K12893]
SRSF5 (110220632): serine/arginine-rich splicing factor 4/5/6 [K12893]
SRSF7 (110201378): serine/arginine-rich splicing factor 7 [K12896]
110196540: transformer-2 protein homolog beta-like isoform X1 [K12897]
TRA2A (110212997): transformer-2 protein homolog alpha isoform X1 [K12897]
TRA2B (110221340): transformer-2 protein homolog beta isoform X1 [K12897]
SRSF10 (110206070): serine/arginine-rich splicing factor 10 isoform X1 [K12900]
EIF4A3 (110218216): ATP-dependent RNA helicase [K13025; EC 5.6.2.7]
SF1 (110195311): splicing factor 1 [K13095]
FUS (110223099): LOW QUALITY PROTEIN: RNA-binding protein FUS [K13098]
GPKOW (110220199): G patch domain and KOW motifs-containing protein [K13101]
BUD13 (110210646): pre-mRNA-splicing factor CWC26 [K13106]
RBMX2 (110196505): RNA-binding motif protein, X-linked 2 [K13107]
SNIP1 (110206343): smad nuclear-interacting protein 1 [K13108]
THOC5 (110215142): THO complex subunit 5 [K13174]
THOC6 (110214521): THO complex subunit 6 [K13175]
THOC7 (110202297): THO complex subunit 7 [K13176]
CASC3 (110215693): protein CASC3 [K14323]
SRSF9 (110222750): serine/arginine-rich splicing factor 9 [K21123]
CWC25 (110215685): pre-mRNA-splicing factor CWC25 [K28450]
YJU2 (110197462): splicing factor YJU2 [K28527]

Name of this pathway: Spliceosome - Phascolarctos cinereus (koala)
KEGG pathway pcw03040
Class: Genetic Information Processing > Transcription
